23S rRNA modification in Rhodocytophaga rosea 172606-1

Genome GCF_010119975.1 (Bacteroidota); 5 of 12 orthologous groups present.

- RlmF, 23S rRNA A1618 N6-methylase RlmF (COG3129; EC 2.1.1.181): GXP67_RS36770 (WP_162447733.1, 321 aa)
- RlmK, 23S rRNA G2069 N7-methylase RlmK or C1962 C5-methylase RlmI (COG1092; EC 2.1.1.264): GXP67_RS34715 (WP_162447377.1, 294 aa), GXP67_RS34750 (WP_162447384.1, 393 aa)
- RlmL, 23S rRNA G2445 N2-methylase RlmL (COG0116; EC 2.1.1.173): GXP67_RS05675 (WP_232064955.1, 343 aa)
- RlmN, 23S rRNA A2503 and tRNA A37 adenine C2-methylase RlmN (COG0820; EC 2.1.1.192): GXP67_RS23335 (WP_162445343.1, 357 aa)
- RluA, 23S rRNA- or tRNA-specific pseudouridine synthase RluA (COG0564; EC 5.4.99.28;EC 5.4.99.29): GXP67_RS07935 (WP_162442642.1, 238 aa), GXP67_RS23605 (WP_162445393.1, 243 aa), GXP67_RS30045 (WP_162446561.1, 227 aa), GXP67_RS32135 (WP_162446901.1, 344 aa)
Not found in this genome: RlmE (COG0293), RlmH (COG1576), RlmJ (COG2961), RlmM (COG2933), RlhA (COG0826), MrnC (COG1939), YhaM (COG3481)
